Amino acid metabolism > biosynthesis > pyruvate family > pyruvate-derived amino acids > leucine > 2-isopropylmalate synthase
Brachypodium distachyon, MapMan bin assignment (PLAZA 5.0)

Identifier: 4.1.3.2.5.1
Parent bin: Amino acid metabolism > biosynthesis > pyruvate family > pyruvate-derived amino acids > leucine

Genes assigned to this bin (1):
- LOC100832390 (2-isopropylmalate synthase A)
